DTTP biosynthesis in Nesterenkonia sphaerica

Class: Pyrimidine metabolism. Proteins placed by automatic annotation (unreviewed entries).

Member: thymidylate synthase (EC 2.1.1.45). Genes: thyA (FEF27_05250, A0A5R9AES9)
  dUMP + (6R)-5,10-methylene-5,6,7,8-tetrahydrofolate = 7,8-dihydrofolate + dTMP [RHEA:12104]
